CDP-diacylglycerol biosynthesis in Streptomyces nymphaeiformis

Class: Phospholipid metabolism. Proteins placed by automatic annotation (unreviewed entries).

Sub-pathway: CDP-diacylglycerol from sn-glycerol 3-phosphate
Step 3 of 3: phosphatidate cytidylyltransferase (EC 2.7.7.41). Genes: GGE06_003665 (A0A7W7U0H4)
  a 1,2-diacyl-sn-glycero-3-phosphate + CTP + H(+) = a CDP-1,2-diacyl-sn-glycerol + diphosphate [RHEA:16229]
